5-phospho-alpha-D-ribose 1-diphosphate biosynthesis in Streptomyces boncukensis

Class: Metabolic intermediate biosynthesis. Proteins placed by automatic annotation (unreviewed entries).

Sub-pathway: 5-phospho-alpha-D-ribose 1-diphosphate from D-ribose 5-phosphate (route I)
Step 1 of 1: ribose-phosphate diphosphokinase (EC 2.7.6.1). Genes: prs (G5C65_19955, A0A6G4WZC0)
  D-ribose 5-phosphate + ATP = 5-phospho-alpha-D-ribose 1-diphosphate + AMP + H(+) [RHEA:15609]
